Thiamine metabolism - Allocoprobacillus halotolerans
KEGG pathway ahq00730
Organism: Allocoprobacillus halotolerans (Prokaryotes > Bacteria > other Bacillota > Allocoprobacillus)
The steps and any description are KEGG's general ones. This genome's genes are matched to them by orthology.
Class: Metabolism > Metabolism of cofactors and vitamins

Reactions
- Adenylyl-[sulfur-carrier protein] => Thiocarboxy-[sulfur-carrier protein]. [Enzyme]-S-sulfanylcysteine + Adenylyl-[sulfur-carrier protein] + Reduced acceptor <=> AMP + Thiocarboxy-[sulfur-carrier protein] + [Enzyme]-cysteine + Acceptor (R07461, EC 2.8.1.4). Catalysed by tRNA uracil 4-sulfurtransferase: thiI (NMU03_12710).
- 4-Amino-5-hydroxymethyl-2-methylpyrimidine diphosphate + 2-(2-Carboxy-4-methylthiazol-5-yl)ethyl phosphate => Thiamin monophosphate. 4-Amino-5-hydroxymethyl-2-methylpyrimidine diphosphate + 2-(2-Carboxy-4-methylthiazol-5-yl)ethyl phosphate <=> Thiamin monophosphate + Diphosphate + CO2 (R10712, EC 2.5.1.3). Catalysed by thiamine-phosphate pyrophosphorylase: thiE (NMU03_07640).
- Thiamin monophosphate => Thiamine. Thiamin monophosphate + H2O <=> Thiamine + Orthophosphate (R02135, EC 3.1.3.100). Catalysed by ribosome biogenesis GTPase / thiamine phosphate phosphatase: rsgA (NMU03_15000).
- Thiamine => Thiamin diphosphate. ATP + Thiamine <=> AMP + Thiamin diphosphate (R00619, EC 2.7.6.2). Catalysed by thiamine pyrophosphokinase: NMU03_14990.
- 4-Amino-5-hydroxymethyl-2-methylpyrimidine diphosphate + 4-Methyl-5-(2-phosphooxyethyl)thiazole => Thiamin monophosphate. 4-Amino-5-hydroxymethyl-2-methylpyrimidine diphosphate + 4-Methyl-5-(2-phosphooxyethyl)thiazole <=> Diphosphate + Thiamin monophosphate (R03223, EC 2.5.1.3). Catalysed by thiamine-phosphate pyrophosphorylase: thiE.
- Thiamin diphosphate => Thiamin monophosphate. Thiamin diphosphate + H2O <=> Thiamin monophosphate + Orthophosphate (R00615, EC 3.6.1.-). Catalysed by ribosome biogenesis GTPase / thiamine phosphate phosphatase: rsgA.
- Thiamin diphosphate => Thiamin triphosphate. Thiamin diphosphate + ADP <=> Thiamin triphosphate + AMP (R11319, EC 2.7.4.3). Catalysed by adenylate kinase: NMU03_09550.
- D-Glyceraldehyde 3-phosphate + Pyruvate => 1-Deoxy-D-xylulose 5-phosphate. Pyruvate + D-Glyceraldehyde 3-phosphate <=> 1-Deoxy-D-xylulose 5-phosphate + CO2 (R05636, EC 2.2.1.7). Catalysed by 1-deoxy-D-xylulose-5-phosphate synthase: dxs (NMU03_14230).
- [Enzyme]-cysteine + L-Cysteine => [Enzyme]-S-sulfanylcysteine. [Enzyme]-cysteine + L-Cysteine <=> [Enzyme]-S-sulfanylcysteine + L-Alanine (R07460, EC 2.8.1.7). Catalysed by cysteine desulfurase: NMU03_12705.
